One subsystem of AGORA2 Dialister micraerophilus DSM 19965, a genome-scale metabolic model of Dialister micraerophilus DSM 19965, version 2.01: 11 reactions and 11 genes.

1. adenylsuccinate lyase, EC 4.3.2.2
   N6-(1,2-Dicarboxyethyl)-AMP <-> AMP + Fumarate  (cytosol)
   Genes: HMPREF9083_RS02925

2. adenylosuccinate lyase, EC 4.3.2.2
   (S)-2-[5-Amino-1-(5-phospho-D-ribosyl)imidazole-4-carboxamido]succinate <-> 5-Amino-1-(5-Phospho-D-ribosyl)imidazole-4-carboxamide + Fumarate  (cytosol)
   Genes: HMPREF9083_RS02925

3. Phosphoribosylaminoimidazolecarboxamide Formyltransferase, EC 2.1.2.3
   10-Formyltetrahydrofolate + 5-Amino-1-(5-Phospho-D-ribosyl)imidazole-4-carboxamide <-> 5-Formamido-1-(5-phospho-D-ribosyl)imidazole-4-carboxamide + 5,6,7,8-Tetrahydrofolate  (cytosol)
   Genes: HMPREF9083_RS02060 and HMPREF9083_RS02060

4. IMP Cyclohydrolase, EC 2.1.2.3, 3.5.4.10
   Water + IMP <-> 5-Formamido-1-(5-phospho-D-ribosyl)imidazole-4-carboxamide  (cytosol)
   Genes: HMPREF9083_RS02060 and HMPREF9083_RS02060

5. Glutamine Phosphoribosyldiphosphate Amidotransferase, EC 2.4.2.14
   L-glutamine + Water + 5-Phospho-alpha-D-ribose 1-diphosphate -> L-glutamate + Diphosphate + 5-Phospho-beta-D-ribosylamine  (cytosol)
   Genes: HMPREF9083_RS02070

6. phosphoribosylglycinamide synthetase, EC 6.3.4.13
   ATP + Glycine + 5-Phospho-beta-D-ribosylamine -> ADP + N1-(5-Phospho-D-ribosyl)glycinamide + proton + hydrogenphosphate  (cytosol)
   Genes: HMPREF9083_RS02055

7. phosphoribosylglycinamide formyltransferase, irreversible, EC 2.1.2.2
   10-Formyltetrahydrofolate + N1-(5-Phospho-D-ribosyl)glycinamide -> N2-Formyl-N1-(5-phospho-D-ribosyl)glycinamide + proton + 5,6,7,8-Tetrahydrofolate  (cytosol)
   Genes: HMPREF9083_RS02065

8. Phosphoribosylformylglycinamidine Synthase, EC 6.3.5.3
   ATP + N2-Formyl-N1-(5-phospho-D-ribosyl)glycinamide + L-glutamine + Water -> ADP + 2-(Formamido)-N1-(5-phospho-D-ribosyl)acetamidine + L-glutamate + proton + hydrogenphosphate  (cytosol)
   Genes: (HMPREF9083_RS02080 or HMPREF9083_RS03195) and unknown gene and (HMPREF9083_RS03195 or HMPREF9083_RS02080)

9. phosphoribosylaminoimidazole synthase, EC 6.3.3.1
   ATP + 2-(Formamido)-N1-(5-phospho-D-ribosyl)acetamidine -> ADP + 5-amino-1-(5-phospho-D-ribosyl)imidazole + 2 proton + hydrogenphosphate  (cytosol)
   Genes: HMPREF9083_RS02085

10. Phosphoribosylaminoimidazole carboxylase, EC 4.1.1.21
   5-amino-1-(5-phospho-D-ribosyl)imidazole + ATP + Bicarbonate -> 5-amino-1-(5-phospho-D-ribosyl)imidazole-4-carboxylate + ADP + proton + hydrogenphosphate  (cytosol)
   Genes: unknown gene and HMPREF9083_RS02090

11. phosphoribosylaminoimidazolesuccinocarboxamide synthase, EC 6.3.2.6
   5-amino-1-(5-phospho-D-ribosyl)imidazole-4-carboxylate + L-aspartate + ATP -> (S)-2-[5-Amino-1-(5-phospho-D-ribosyl)imidazole-4-carboxamido]succinate + ADP + proton + hydrogenphosphate  (cytosol)
   Genes: HMPREF9083_RS02075 or HMPREF9083_RS02095

Subsystem: Purine synthesis